A KEGG organism pathway
Organism: Weissella diestrammenae (Prokaryotes > Bacteria > Bacilli > Weissella)
Genes are placed on KEGG's reference pathway by orthology. The organism may not use every step.

[Reactions]
- UDP-N-acetyl-3-(1-carboxyvinyl)-D-glucosamine => UDP-N-acetylmuramate. UDP-N-acetylmuramate + NAD+ <=> UDP-N-acetyl-3-(1-carboxyvinyl)-D-glucosamine + NADH + H+ (R03191, EC 1.3.1.98). Catalysed by UDP-N-acetylmuramate dehydrogenase: murB (H9L19_05375).
- UDP-N-acetylmuramate => UDP-N-acetylmuramoyl-L-alanine. ATP + UDP-N-acetylmuramate + L-Alanine <=> ADP + Orthophosphate + UDP-N-acetylmuramoyl-L-alanine (R03193, EC 6.3.2.8). Catalysed by UDP-N-acetylmuramate--alanine ligase: H9L19_00290.
- UDP-N-acetylmuramoyl-L-alanine => UDP-N-acetylmuramoyl-L-alanyl-D-glutamate. ATP + UDP-N-acetylmuramoyl-L-alanine + D-Glutamate <=> ADP + Orthophosphate + UDP-N-acetylmuramoyl-L-alanyl-D-glutamate (R02783, EC 6.3.2.9). Catalysed by UDP-N-acetylmuramoylalanine--D-glutamate ligase: H9L19_01285.
- UDP-N-acetylmuramoyl-L-alanyl-gamma-D-glutamyl-L-lysine + D-Alanyl-D-alanine => UDPMurNAc(oyl-L-Ala-D-gamma-Glu-L-Lys-D-Ala-D-Ala). ATP + UDP-N-acetylmuramoyl-L-alanyl-gamma-D-glutamyl-L-lysine + D-Alanyl-D-alanine <=> ADP + Orthophosphate + UDPMurNAc(oyl-L-Ala-D-gamma-Glu-L-Lys-D-Ala-D-Ala) (R04573, EC 6.3.2.10). Catalysed by UDP-N-acetylmuramoyl-tripeptide--D-alanyl-D-alanine ligase: H9L19_02295.
- UDPMurNAc(oyl-L-Ala-D-gamma-Glu-L-Lys-D-Ala-D-Ala) + di-trans,poly-cis-Undecaprenyl phosphate => MurAc(oyl-L-Ala-D-gamma-Glu-L-Lys-D-Ala-D-Ala)-diphospho-undecaprenol. UDPMurNAc(oyl-L-Ala-D-gamma-Glu-L-Lys-D-Ala-D-Ala) + di-trans,poly-cis-Undecaprenyl phosphate <=> UMP + MurAc(oyl-L-Ala-D-gamma-Glu-L-Lys-D-Ala-D-Ala)-diphospho-undecaprenol (R05629, EC 2.7.8.13). Catalysed by phospho-N-acetylmuramoyl-pentapeptide-transferase: H9L19_01290.
- MurAc(oyl-L-Ala-D-gamma-Glu-L-Lys-D-Ala-D-Ala)-diphospho-undecaprenol => Undecaprenyl-diphospho-N-acetylmuramoyl-(N-acetylglucosamine)-L-alanyl-gamma-D-glutamyl-L-lysyl-D-alanyl-D-alanine. MurAc(oyl-L-Ala-D-gamma-Glu-L-Lys-D-Ala-D-Ala)-diphospho-undecaprenol + UDP-N-acetyl-alpha-D-glucosamine <=> Undecaprenyl-diphospho-N-acetylmuramoyl-(N-acetylglucosamine)-L-alanyl-gamma-D-glutamyl-L-lysyl-D-alanyl-D-alanine + UDP (R05662, EC 2.4.1.227). Catalysed by UDP-N-acetylglucosamine--N-acetylmuramyl-(pentapeptide) pyrophosphoryl-undecaprenol N-acetylglucosamine transferase: murG (H9L19_01280).
- Undecaprenyl-diphospho-N-acetylmuramoyl-(N-acetylglucosamine)-L-alanyl-gamma-D-glutamyl-L-lysyl-D-alanyl-D-alanine => Undecaprenyl-diphospho-N-acetylmuramoyl-(N-acetylglucosamine)-L-alanyl-D-isoglutaminyl-L-lysyl-D-alanyl-D-alanine. ATP + Undecaprenyl-diphospho-N-acetylmuramoyl-(N-acetylglucosamine)-L-alanyl-gamma-D-glutamyl-L-lysyl-D-alanyl-D-alanine + Ammonia <=> ADP + Orthophosphate + Undecaprenyl-diphospho-N-acetylmuramoyl-(N-acetylglucosamine)-L-alanyl-D-isoglutaminyl-L-lysyl-D-alanyl-D-alanine (R05030, EC 6.3.5.13). Catalysed by lipid II isoglutaminyl synthase (glutamine-hydrolysing): H9L19_02970; lipid II isoglutaminyl synthase (glutamine-hydrolysing): H9L19_02975.
- Undecaprenyl-diphospho-N-acetylmuramoyl-(N-acetylglucosamine)-L-alanyl-gamma-D-glutamyl-L-lysyl-D-alanyl-D-alanine => Undecaprenyl-diphospho-N-acetylmuramoyl-(N-acetylglucosamine)-L-alanyl-gamma-D-glutamyl-L-lysyl-(L-alanyl)-D-alanyl-D-alanine. L-Alanyl-tRNA + Undecaprenyl-diphospho-N-acetylmuramoyl-(N-acetylglucosamine)-L-alanyl-gamma-D-glutamyl-L-lysyl-D-alanyl-D-alanine <=> tRNA(Ala) + Undecaprenyl-diphospho-N-acetylmuramoyl-(N-acetylglucosamine)-L-alanyl-gamma-D-glutamyl-L-lysyl-(L-alanyl)-D-alanyl-D-alanine (R08779, EC 2.3.2.10). Catalysed by serine/alanine adding enzyme: H9L19_02390.
- Undecaprenyl-diphospho-N-acetylmuramoyl-(N-acetylglucosamine)-L-alanyl-gamma-D-glutamyl-L-lysyl-(L-alanyl)-D-alanyl-D-alanine => Undecaprenyl-diphospho-N-acetylmuramoyl-(N-acetylglucosamine)-L-alanyl-gamma-D-glutamyl-L-lysyl-(L-alanyl-L-alanyl)-D-alanyl-D-alanine. L-Alanyl-tRNA + Undecaprenyl-diphospho-N-acetylmuramoyl-(N-acetylglucosamine)-L-alanyl-gamma-D-glutamyl-L-lysyl-(L-alanyl)-D-alanyl-D-alanine <=> tRNA(Ala) + Undecaprenyl-diphospho-N-acetylmuramoyl-(N-acetylglucosamine)-L-alanyl-gamma-D-glutamyl-L-lysyl-(L-alanyl-L-alanyl)-D-alanyl-D-alanine (R08780, EC 2.3.2.-). Catalysed by alanine adding enzyme: H9L19_01625.
- UDP-N-acetylmuramoyl-L-alanyl-D-glutamate => UDP-N-acetylmuramoyl-L-alanyl-gamma-D-glutamyl-meso-2,6-diaminopimelate. ATP + UDP-N-acetylmuramoyl-L-alanyl-D-glutamate + meso-2,6-Diaminoheptanedioate <=> ADP + Orthophosphate + UDP-N-acetylmuramoyl-L-alanyl-gamma-D-glutamyl-meso-2,6-diaminopimelate (R02788, EC 6.3.2.13). Catalysed by UDP-N-acetylmuramoyl-L-alanyl-D-glutamate--2,6-diaminopimelate ligase: murE (H9L19_07525).
- UDP-N-acetylmuramoyl-L-alanyl-gamma-D-glutamyl-meso-2,6-diaminopimelate + D-Alanyl-D-alanine => UDP-N-acetylmuramoyl-L-alanyl-D-glutamyl-6-carboxy-L-lysyl-D-alanyl-D-alanine. ATP + UDP-N-acetylmuramoyl-L-alanyl-gamma-D-glutamyl-meso-2,6-diaminopimelate + D-Alanyl-D-alanine <=> ADP + Orthophosphate + UDP-N-acetylmuramoyl-L-alanyl-D-glutamyl-6-carboxy-L-lysyl-D-alanyl-D-alanine (R04617, EC 6.3.2.10). Catalysed by UDP-N-acetylmuramoyl-tripeptide--D-alanyl-D-alanine ligase: H9L19_02295.
- UDP-N-acetylmuramoyl-L-alanyl-D-glutamyl-6-carboxy-L-lysyl-D-alanyl-D-alanine + di-trans,poly-cis-Undecaprenyl phosphate => Undecaprenyl-diphospho-N-acetylmuramoyl-L-alanyl-D-glutamyl-meso-2,6-diaminopimeloyl-D-alanyl-D-alanine. UDP-N-acetylmuramoyl-L-alanyl-D-glutamyl-6-carboxy-L-lysyl-D-alanyl-D-alanine + di-trans,poly-cis-Undecaprenyl phosphate <=> UMP + Undecaprenyl-diphospho-N-acetylmuramoyl-L-alanyl-D-glutamyl-meso-2,6-diaminopimeloyl-D-alanyl-D-alanine (R05630, EC 2.7.8.13). Catalysed by phospho-N-acetylmuramoyl-pentapeptide-transferase: H9L19_01290.
- Undecaprenyl-diphospho-N-acetylmuramoyl-L-alanyl-D-glutamyl-meso-2,6-diaminopimeloyl-D-alanyl-D-alanine => Undecaprenyl-diphospho-N-acetylmuramoyl-(N-acetylglucosamine)-L-alanyl-D-glutamyl-meso-2,6-diaminopimeloyl-D-alanyl-D-alanine. Undecaprenyl-diphospho-N-acetylmuramoyl-L-alanyl-D-glutamyl-meso-2,6-diaminopimeloyl-D-alanyl-D-alanine + UDP-N-acetyl-alpha-D-glucosamine <=> Undecaprenyl-diphospho-N-acetylmuramoyl-(N-acetylglucosamine)-L-alanyl-D-glutamyl-meso-2,6-diaminopimeloyl-D-alanyl-D-alanine + UDP (R05032, EC 2.4.1.227). Catalysed by UDP-N-acetylglucosamine--N-acetylmuramyl-(pentapeptide) pyrophosphoryl-undecaprenol N-acetylglucosamine transferase: murG.
- UDP-N-acetyl-3-(1-carboxyvinyl)-D-glucosamine => UDP-N-acetylmuramate. UDP-N-acetylmuramate + NADP+ <=> UDP-N-acetyl-3-(1-carboxyvinyl)-D-glucosamine + NADPH + H+ (R03192, EC 1.3.1.98). Catalysed by UDP-N-acetylmuramate dehydrogenase: murB.
- D-Alanine <=> D-Alanyl-D-alanine. ATP + 2 D-Alanine <=> ADP + Orthophosphate + D-Alanyl-D-alanine (R01150, EC 6.3.2.4). Catalysed by D-alanine-D-alanine ligase: H9L19_04600.
- di-trans,poly-cis-Undecaprenol => di-trans,poly-cis-Undecaprenyl phosphate. ATP + di-trans,poly-cis-Undecaprenol <=> ADP + di-trans,poly-cis-Undecaprenyl phosphate (R05626, EC 2.7.1.66). Catalysed by undecaprenol kinase: H9L19_00940.
- trans,trans-Farnesyl diphosphate => di-trans,poly-cis-Undecaprenyl diphosphate. trans,trans-Farnesyl diphosphate + 8 Isopentenyl diphosphate <=> di-trans,poly-cis-Undecaprenyl diphosphate + 8 Diphosphate (R06447, EC 2.5.1.31). Catalysed by undecaprenyl diphosphate synthase: H9L19_05130.
- di-trans,poly-cis-Undecaprenyl diphosphate => di-trans,poly-cis-Undecaprenyl phosphate. di-trans,poly-cis-Undecaprenyl diphosphate + H2O <=> di-trans,poly-cis-Undecaprenyl phosphate + Orthophosphate (R05627, EC 3.6.1.27). Catalysed by undecaprenyl-diphosphatase: H9L19_03790.

[Other genes on the map]
- H9L19_07035: penicillin-binding protein [K05366; EC 2.4.99.28, 3.4.16.4]
- H9L19_06150: PBP1A family penicillin-binding protein [K12555; EC 2.4.99.28, 3.4.16.4]
- H9L19_08165: FtsW/RodA/SpoVE family cell cycle protein [K03588; EC 2.4.99.28]
- H9L19_02280: rod shape-determining protein RodA [K05837; EC 2.4.99.28]
- H9L19_02000: penicillin-binding protein [K18149]
- H9L19_01295: penicillin-binding protein [K08724]
- H9L19_08065: serine hydrolase [K07258; EC 3.4.16.4]
- H9L19_08195: M15 family metallopeptidase [K07260; EC 3.4.17.14]

Name of this pathway: Peptidoglycan biosynthesis - Weissella diestrammenae
KEGG pathway wdi00550
Class: Metabolism > Glycan biosynthesis and metabolism
